Heme O biosynthesis in Bradymonas sediminis

Class: Porphyrin-containing compound metabolism. Proteins placed by automatic annotation (unreviewed entries).

Sub-pathway: heme O from protoheme
Step 1 of 1: heme o synthase (EC 2.5.1.141). Genes: cyoE (DN745_01750, A0A2Z4FHA9), ctaB (DN745_12710, A0A2Z4FMC6)
  heme b + (2E,6E)-farnesyl diphosphate + H2O = Fe(II)-heme o + diphosphate [RHEA:28070]
